Pathway: Integrated stress response (ISR) signaling pathway - Spiroplasma kunkelii
KEGG pathway skn04156
Organism: Spiroplasma kunkelii (Prokaryotes > Bacteria > Mycoplasmatota > Spiroplasma)
Projected from a reference pathway through KEGG orthologs, so not all of it need apply to this organism.
Only part of this genome's gene assignments is listed here.
Class: Cellular Processes > Cell growth and death

Genes
- dnaK (SKUN_001384): molecular chaperone DnaK [K04043]
- SKUN_001129: chaperonin GroEL [K04077; EC 5.6.1.7]
